One subsystem of EMBL GEMs Effusibacillus pohliae DSM 22757, a genome-scale metabolic model of Effusibacillus pohliae DSM 22757: 31 reactions and 17 genes.
The model file names no subsystems; reactions are grouped by the subsystem or pathway that their identifiers have in BiGG, VMH, KEGG or MetaCyc, so a group may be only a fragment of its pathway.

1. Chloride transport out via proton antiport (2:1) (periplasm)
   H+ [cytosol] + 2 Chloride [periplasm] -> 2 Chloride [cytosol] + H+ [periplasm]
   Genes: WP_040393333.1

2. Cuprous Oxidase (Cu+1), EC 1.16.3
   4 Cu+ + 4 H+ + O2 -> 4 Cu2+ + 2 H2O  (periplasm)
   Genes: WP_018131869.1

3. Copper transport in via permease (no H+)
   Cu2+ [periplasm] -> Cu2+ [cytosol]
   Genes: WP_018132987.1

4. FMNH2-dependent monooxygenase, EC 1.14.14.5
   Reduced FMN + Isethionic acid + O2 -> FMN + Glycolaldehyde + H+ + H2O + Sulfite  (cytosol)
   Genes: WP_018130623.1

5. FMNH2-dependent monooxygenase (methanesulfonate), EC 1.14.14.5
   Reduced FMN + Methanesulfonate + O2 -> Formaldehyde + FMN + H+ + H2O + Sulfite  (cytosol)
   Genes: WP_018130623.1

6. FMNH2-dependent monooxygenase (ethanesulfonate)
   Ethanesulfonate + Reduced FMN + O2 -> Acetaldehyde + FMN + H+ + H2O + Sulfite  (cytosol)
   Genes: WP_018130623.1

7. FMNH2-dependent monooxygenase (butanesulfonate), EC 1.14.14.5
   Butanesulfonate + Reduced FMN + O2 -> Butanal + FMN + H+ + H2O + Sulfite  (cytosol)
   Genes: WP_018130623.1

8. FMNH2-dependent monooxygenase (sulfoacetate)
   Reduced FMN + O2 + Sulfoacetate -> FMN + Glyoxylate + H+ + H2O + Sulfite  (cytosol)
   Genes: WP_018130623.1

9. Iron (II) transport via ABC system (periplasm)
   ATP [cytosol] + H2O [cytosol] + Fe2+ [periplasm] -> ADP [cytosol] + Fe2+ [cytosol] + H+ [cytosol] + Phosphate [cytosol]
   Genes: WP_018130865.1 or WP_018131831.1

10. Iron (+2) transport in via permease (no H+)
   Fe2+ [periplasm] -> Fe2+ [cytosol]
   Genes: WP_018132987.1

11. Fe-enterobactin transport via ABC system (periplasm), EC 3.6.3.34
   ATP [cytosol] + H2O [cytosol] + Fe-enterobactin [periplasm] -> ADP [cytosol] + Fe-enterobactin [cytosol] + H+ [cytosol] + Phosphate [cytosol]

12. Fe-enterobactin reduction (Fe(III)-unloading)
   2 Fe-enterobactin + Reduced FMN -> 2 Enterochelin + 2 Fe2+ + FMN + 2 H+  (cytosol)

13. Enterochelin transport (secretion periplasm)
   Enterochelin [periplasm] + H+ [periplasm] -> H+ [cytosol] + Enterochelin [extracellular space]

14. Ferroxidase, EC 1.16.3.1
   4 Fe2+ + 4 H+ + O2 -> 4 Fe3+ + 2 H2O  (periplasm)
   Genes: WP_018131869.1

15. Potassium transport out via proton antiport (periplasm)
   Potassium [cytosol] + H+ [periplasm] -> H+ [cytosol] + Potassium [periplasm]
   Genes: WP_018133162.1

16. Magnesium (Mg+2) ABC transporter (ubtake, periplasm), EC 3.6.3.2
   ATP [cytosol] + H2O [cytosol] + Magnesium [periplasm] -> ADP [cytosol] + H+ [cytosol] + Magnesium [cytosol] + Phosphate [cytosol]
   Genes: WP_018132661.1 or WP_051074196.1

17. Molybdate transport via ABC system (periplasm), EC 3.6.3.29
   ATP [cytosol] + H2O [cytosol] + Molybdate [periplasm] -> ADP [cytosol] + H+ [cytosol] + Molybdate [cytosol] + Phosphate [cytosol]
   Genes: (WP_018130236.1 and WP_018133005.1) or (WP_018131462.1 and WP_018131463.1 and WP_018131464.1 and WP_018131465.1)

18. Sodium transport out via proton antiport (cytoplasm to periplasm)
   Sodium [cytosol] + H+ [periplasm] -> H+ [cytosol] + Sodium [periplasm]
   Genes: WP_018133162.1 or WP_018133412.1

19. Ammonia reversible transport (periplasm)
   Ammonium [periplasm] <-> Ammonium [cytosol]
   Genes: none (spontaneous)

20. Nickle (Ni+2) transport out via proton antiport (periplasm)
   Nickel [cytosol] + H+ [periplasm] -> H+ [cytosol] + Nickel [periplasm]
   Genes: WP_018132372.1

21. O2 transport via diffusion (periplasm)
   O2 [periplasm] <-> O2 [cytosol]
   Genes: none (spontaneous)

22. Sulfate transport via ABC system (periplasm), EC 3.6.3.25
   ATP [cytosol] + H2O [cytosol] + Sulfate [periplasm] -> ADP [cytosol] + H+ [cytosol] + Phosphate [cytosol] + Sulfate [cytosol]
   Genes: WP_018131462.1 and WP_018131463.1 and WP_018131464.1 and WP_018131465.1

23. Thiosulfate transport via ABC system (periplasm), EC 3.6.3.25
   ATP [cytosol] + H2O [cytosol] + Thiosulfate [periplasm] -> ADP [cytosol] + H+ [cytosol] + Phosphate [cytosol] + Thiosulfate [cytosol]
   Genes: WP_018131462.1 and WP_018131463.1 and WP_018131464.1 and WP_018131465.1

24. Cadmium (Cd+2) transport out via proton antiport (periplasm)
   Cadmium [cytosol] + H+ [periplasm] -> H+ [cytosol] + Cadmium [periplasm]
   Genes: WP_018132372.1

25. Cadmium (+2) transport in via permease (no H+)
   Cadmium [periplasm] -> Cadmium [cytosol]
   Genes: WP_018132987.1

26. Cobalt (Co+2) transport out via proton antiport (periplasm)
   Co2+ [cytosol] + H+ [periplasm] -> H+ [cytosol] + Co2+ [periplasm]
   Genes: WP_018132372.1

27. Cobalt transport in via permease (no H+)
   Co2+ [periplasm] -> Co2+ [cytosol]
   Genes: WP_018132987.1

28. Manganese (Mn+2) transport out via proton antiport (periplasm)
   Mn2+ [cytosol] + H+ [periplasm] -> H+ [cytosol] + Mn2+ [periplasm]
   Genes: WP_018132372.1

29. Manganese transport in via permease (no H+)
   Mn2+ [periplasm] -> Mn2+ [cytosol]
   Genes: WP_018132987.1

30. Zinc (Zn+2) transport out via proton antiport (periplasm)
   Zinc [cytosol] + H+ [periplasm] -> H+ [cytosol] + Zinc [periplasm]
   Genes: WP_018132372.1

31. Zinc transport in via permease (no H+)
   Zinc [periplasm] -> Zinc [cytosol]
   Genes: WP_018132987.1

Genes: WP_018132372.1, WP_018132987.1, WP_040393333.1, WP_018131869.1, WP_018130623.1, WP_018130865.1, WP_018131831.1, WP_018133162.1, WP_018132661.1, WP_051074196.1, WP_018130236.1, WP_018133005.1, WP_018131462.1, WP_018131463.1, WP_018131464.1, WP_018131465.1, WP_018133412.1

Subsystem: Inorganic Ion Transport and Metabolism